Cell division > DNA replication > organelle machinery > genome stability maintenance > DNA translocase (RecG)
Oryza sativa Japonica Group, MapMan bin assignment (MapMan store resource 541)

Identifier: 13.1.6.8.2
Parent bin: Cell division > DNA replication > organelle machinery > genome stability maintenance

Genes assigned to this bin (1):
- LOC4330491 (ATP-dependent DNA helicase homolog RECG, chloroplastic)
